Pathway: Ether lipid metabolism - Podospora pseudocomata
KEGG pathway ppsd00565
Organism: Podospora pseudocomata (Eukaryotes > Fungi > Ascomycetes > Sordariomycetes)
The steps and any description are KEGG's general ones. This genome's genes are matched to them by orthology.
Class: Metabolism > Lipid metabolism

Reactions
* O-1-Alk-1-enyl-2-acyl-sn-glycero-3-phosphoethanolamine => 1-(1-Alkenyl)-sn-glycero-3-phosphoethanolamine. O-1-Alk-1-enyl-2-acyl-sn-glycero-3-phosphoethanolamine + H2O <=> 1-(1-Alkenyl)-sn-glycero-3-phosphoethanolamine + Carboxylate (R07379, EC 3.1.1.4). Catalysed by TAG lipase / steryl ester hydrolase / phospholipase A2 / LPA acyltransferase: TGL5 (87910812); cytosolic phospholipase A2: QC762_304760 (87908680).
* O-1-Alk-1-enyl-2-acyl-sn-glycero-3-phosphoethanolamine <=> 1-Alkenyl-2-acylglycerol. O-1-Alk-1-enyl-2-acyl-sn-glycero-3-phosphoethanolamine + CMP <=> 1-Alkenyl-2-acylglycerol + CDP-ethanolamine (R07384, EC 2.7.8.1). Catalysed by ethanolaminephosphotransferase: QC762_102100 (87904502), EPT1 (87906374).
* O-1-Alk-1-enyl-2-acyl-sn-glycero-3-phosphoethanolamine => 2-Acyl-1-(1-alkenyl)-sn-glycero-3-phosphate. O-1-Alk-1-enyl-2-acyl-sn-glycero-3-phosphoethanolamine + H2O <=> 2-Acyl-1-(1-alkenyl)-sn-glycero-3-phosphate + Ethanolamine (R07385, EC 3.1.4.4). Catalysed by phospholipase D1/2: QC762_122750 (87906600), QC762_301360 (87908352), SPO14 (87909637).
* 2-Acetyl-1-alkyl-sn-glycero-3-phosphocholine => 1-Organyl-2-lyso-sn-glycero-3-phosphocholine. 2-Acetyl-1-alkyl-sn-glycero-3-phosphocholine + H2O <=> 1-Organyl-2-lyso-sn-glycero-3-phosphocholine + Acetate (R04452, EC 3.1.1.47). Catalysed by platelet-activating factor acetylhydrolase: QC762_106890 (87904998), QC762_208850 (87907698), QC762_512800 (87911576); platelet-activating factor acetylhydrolase IB subunit alpha: LIS1_1 (87907817), LIS1_2 (87910439).
* 1-Organyl-2-lyso-sn-glycero-3-phosphocholine => 2-Acetyl-1-alkyl-sn-glycero-3-phosphocholine. Acetyl-CoA + 1-Organyl-2-lyso-sn-glycero-3-phosphocholine <=> CoA + 2-Acetyl-1-alkyl-sn-glycero-3-phosphocholine (R03437, EC 2.3.1.67). Catalysed by lysophospholipid acyltransferase: ale1 (87912997).
* 1-Radyl-2-acyl-sn-glycero-3-phosphocholine => 1-Organyl-2-lyso-sn-glycero-3-phosphocholine. 1-Radyl-2-acyl-sn-glycero-3-phosphocholine + H2O <=> 1-Organyl-2-lyso-sn-glycero-3-phosphocholine + Carboxylate (R07387, EC 3.1.1.4). Catalysed by TAG lipase / steryl ester hydrolase / phospholipase A2 / LPA acyltransferase: TGL5; cytosolic phospholipase A2: QC762_304760.
* 1-Alkyl-2-acylglycerol => 1-Alkyl-2-acylglycerophosphoethanolamine. CDP-ethanolamine + 1-Alkyl-2-acylglycerol <=> CMP + 1-Alkyl-2-acylglycerophosphoethanolamine (R06364, EC 2.7.8.1). Catalysed by ethanolaminephosphotransferase: QC762_102100, EPT1.
* O-Alkylglycerone phosphate => 1-Alkyl-sn-glycero-3-phosphate. 1-Alkyl-sn-glycero-3-phosphate + NADP+ <=> O-Alkylglycerone phosphate + NADPH + H+ (R04360, EC 1.1.1.101). Catalysed by 1-acylglycerone phosphate reductase: AYR1 (87903975).
